RNA biosynthesis > RNA polymerase III-dependent transcription > TFIIIe transcription factor complex > component RPC31
Fragaria vesca, MapMan bin assignment (PLAZA 5.0)

Identifier: 15.4.5.3
Parent bin: RNA biosynthesis > RNA polymerase III-dependent transcription > TFIIIe transcription factor complex

Genes assigned to this bin (1):
- FvH4_2g26230
